Gluconeogenesis in Streptomyces seoulensis

Class: Carbohydrate biosynthesis. Proteins placed by automatic annotation (unreviewed entries).

Member: phosphoenolpyruvate carboxykinase (GTP) (EC 4.1.1.32). Genes: pckG (D0Z67_18520, A0A4P6TYN2)
  oxaloacetate + GTP = phosphoenolpyruvate + GDP + CO2 [RHEA:10388]
Member: fructose-bisphosphatase (EC 3.1.3.11). Genes: glpX (D0Z67_18760, A0A4P6TX50)
  beta-D-fructose 1,6-bisphosphate + H2O = beta-D-fructose 6-phosphate + phosphate [RHEA:11064]
Member: glucose-6-phosphate isomerase (EC 5.3.1.9). Genes: pgi (D0Z67_24380, A0A4P6U1R4), pgi (D0Z67_06535, A0A4V0ZZ64)
  alpha-D-glucose 6-phosphate = beta-D-fructose 6-phosphate [RHEA:11816]
Member: triose-phosphate isomerase (EC 5.3.1.1). Genes: tpiA (D0Z67_06555, A0A4P6TRV8)
  D-glyceraldehyde 3-phosphate = dihydroxyacetone phosphate [RHEA:18585]
Member: pyruvate carboxylase (EC 6.4.1.1). Genes: D0Z67_28080 (A0A4P6U389)
  hydrogencarbonate + pyruvate + ATP = oxaloacetate + ADP + phosphate + H(+) [RHEA:20844]
